Organism: Citrus sinensis

Inferred computationally, by protein orthology, from the curated rice pathway; names of forms and residue numbers follow that pathway's proteins.

Steps, following the curated links (steps without a link are placed after those that make their inputs):

(1) cystathionine beta-lyase
Equation: H2O + CYSTA -> L-homocysteine + NH3 + PYR
Location: plastid stroma
Enzyme or catalyst: aminotransferase (LOC_OS11G35040.1) [cytosol]
Where:
  CYSTA = cystathionine
  PYR = pyruvate
  aminotransferase (LOC_OS11G35040.1) = any of Homologues of aminotransferase / tyrosine transaminase, Homologues of cystathionine gamma-synthase (LOC_OS06G07960.1)
  Homologues of aminotransferase / tyrosine transaminase = any of orange1.1g014631m, orange1.1g038416m, orange1.1g014769m, orange1.1g020968m, orange1.1g014936m, orange1.1g014603m
  Homologues of cystathionine gamma-synthase (LOC_OS06G07960.1) = any of orange1.1g016612m, orange1.1g021783m, orange1.1g024619m, orange1.1g019543m, orange1.1g022194m, orange1.1g027424m
Next: step 2, step 3

(2) 5-methyltetrahydropteroyltriglutamate--homocysteine S-methyltransferase
Equation: LHCYS + 5-methyltetrahydropteroyltri-L-glutamate -> L-Met + tetrahydropteroyltri-L-glutamate
Location: cytosol
Enzyme or catalyst: Homologues of 5-methyltetrahydropteroyltriglutamate--homocysteine methyltransferase (LOC_OS12G42876.1), 5-methyltetrahydropteroyltriglutamate-homocysteine S-methyltransferase activity (EC 2.1.1.14)
Where:
  LHCYS = L-homocysteine
  5-methyltetrahydropteroyltri-L-glutamate = 5-methyltetrahydropteroyltri-L-glutamic acid
  L-Met = L-methionine zwitterion
  tetrahydropteroyltri-L-glutamate = tetrahydropteroyltri-L-glutamic acid
  Homologues of 5-methyltetrahydropteroyltriglutamate--homocysteine methyltransferase (LOC_OS12G42876.1) = any of orange1.1g004263m, orange1.1g003819m, orange1.1g007631m
Leads on, in another pathway, to: Methionine adenosyltransferase

(3) S-methyl-L-methionine+L-homocysteine->L-methionine
Equation: LHCYS + SMM -> L-Met
Location: cytosol
Enzyme or catalyst: homocysteine S-methyltransferase, S-adenosylmethionine-homocysteine S-methyltransferase activity (EC 2.1.1.10)
Where:
  SMM = S-methyl-L-methionine zwitterion
  homocysteine S-methyltransferase = any of orange1.1g020275m, Homologues of homocysteine S-methyltransferase protein (LOC_OS12G41390.1)
  Homologues of homocysteine S-methyltransferase protein (LOC_OS12G41390.1) = any of orange1.1g019107m, orange1.1g025860m, orange1.1g027947m, orange1.1g024544m, orange1.1g021144m
Follows, from another pathway: Methionine S-methyltransferase
Leads on, in another pathway, to: Methionine S-methyltransferase

(4) homoserine kinase
Equation: homoserine + ATP -> O-phospho-L-homoserine + ADP
Location: plastid stroma
Enzyme or catalyst: orange1.1g017756m [cytosol], homoserine kinase activity (EC 2.7.1.39)
Where:
  homoserine = L-homoserine
Follows, from another pathway: homoserine dehydrogenase
Leads on, in another pathway, to: threonine synthase

(5) homocysteine S-methyltransferase
Equation: LHCYS + AdoMet -> AdoHcy + L-Met
Location: cytosol
Enzyme or catalyst: homocysteine S-methyltransferase
Where:
  AdoMet = S-adenosyl-L-methionine zwitterion
  AdoHcy = S-adenosyl-L-homocysteine zwitterion

Members (22): orange1.1g003819m, orange1.1g004263m, orange1.1g007631m, orange1.1g014603m, orange1.1g014631m, orange1.1g014769m, orange1.1g014936m, orange1.1g016612m, orange1.1g017756m, orange1.1g019107m, orange1.1g019543m, orange1.1g020275m, orange1.1g020968m, orange1.1g021144m, orange1.1g021783m, orange1.1g022194m, orange1.1g024544m, orange1.1g024619m, orange1.1g025860m, orange1.1g027424m, orange1.1g027947m, orange1.1g038416m

These steps make up the pathway: Methionine biosynthesis II
Plant Reactome R-CSI-1119400; GO: L-methionine biosynthetic process (GO:0071265)

Part of: Amino acid biosynthesis